Caprolactam degradation in unclassified Oscillospiraceae (metagenomic species pangenome msp_0192)
Subsystem of Gut microbiome atlas model msp_0192, a genome-scale metabolic model of unclassified Oscillospiraceae (metagenomic species pangenome msp_0192). It holds 3 reactions.
The model file names no subsystems; reactions are grouped by the subsystem or pathway that their identifiers have in BiGG, VMH, KEGG or MetaCyc, so a group may be only a fragment of its pathway.

1. cyclohexanol:NAD+ oxidoreductase, EC 1.1.1.90, 1.1.1.245
   NADH + H+ + Cyclohexanone → NAD + Hexalin  (cytosol)

2. epsilon-Caprolactone lactonohydrolase, EC 3.1.1.17
   H2O + 2-Oxepanone → H+ + 6-Hydroxyhexanoate  (cytosol)

3. 6-Hydroxyhexanoate:NADP+ oxidoreductase, EC 1.1.1.2
   NADPH + H+ + 6-Oxohexanoate → NADP + 6-Hydroxyhexanoate  (cytosol)